MapMan bin: RNA processing > pre-mRNA splicing > spliceosome-associated non-snRNP MOS4-associated complex (MAC) > associated components > component ISY1/MAC8
Species: Micromonas commoda
Database: MapMan bin assignment (PLAZA 5.0)
Identifier: 16.2.5.2.4
Parent bin: RNA processing > pre-mRNA splicing > spliceosome-associated non-snRNP MOS4-associated complex (MAC) > associated components

Genes assigned to this bin (1):
- MCO03G092
